RNA biosynthesis > DNA-dependent RNA polymerase (Pol) complexes > Pol I-V shared regulatory components > subunit 11
Brassica rapa, MapMan bin assignment (PLAZA 5.0)

Identifier: 15.1.6.9
Parent bin: RNA biosynthesis > DNA-dependent RNA polymerase (Pol) complexes > Pol I-V shared regulatory components

Genes assigned to this bin (3):
- BraA04t16424Z
- BraA04t17798Z
- BraA09t39977Z
